Thymidylate biosynthesis in Halococcus dombrowskii H4

Genome GCF_022870485.1 (Euryarchaeota); 3 of 7 orthologous groups present.

- Dcd, dCTP deaminase (COG0717; EC 3.5.4.13): MUK72_RS00810 (WP_244702763.1, 155 aa), MUK72_RS05270 (WP_244704574.1, 219 aa)
  dCTP + H2O + H(+) = dUTP + NH4(+)
- ThyX, Thymidylate synthase, FAD-dependent (COG1351; EC 2.1.1.148): MUK72_RS10875 (WP_004054633.1, 247 aa)
  dUMP + (6R)-5,10-methylene-5,6,7,8-tetrahydrofolate + NADPH + H(+) = dTMP + (6S)-5,6,7,8-tetrahydrofolate + NADP(+)
- Tmk, Thymidylate kinase (COG0125; EC 2.7.4.9): MUK72_RS01400 (WP_244703063.1, 192 aa)
  dTMP + ATP = dTDP + ADP
Not found in this genome: NrdD (COG1328), Dut (COG0756), Dut2 (COG4508), ThyA (COG0207)
